A KEGG organism pathway
Organism: Sarcophilus harrisii (Tasmanian devil) (Eukaryotes > Animals > Mammals > other Metatheria)
Genes are placed on KEGG's reference pathway by orthology. The organism may not use every step.

Interactions and regulation (reference wiring, genes placed by orthology):
- Ethanol inhibits GRIN1 group (GRIN1, GRIN2A, GRIN2B, GRIN2C, GRIN2D, GRIN3A, GRIN3B).
- HDAC1 group (HDAC1, HDAC2, HDAC3, HDAC4, HDAC5, HDAC6, HDAC7, HDAC8, HDAC9, HDAC10, HDAC11) binds the complex of 100914215 [H2A] group (100914215 [H2A], 100915930 [H2A], 100917453 [H2A], 100918923 [H2A], 100922659 [H2A], 100924202 [H2A], 100924346 [H2A], 100924731 [H2A], 100924763 [H2A], 100924828 [H2A], 100924990 [H2A], 100927088 [H2A], 100928381 [H2A], 100929420 [H2A], 100929929 [H2A], 100932528 [H2A], 100933193 [H2A], 100934889 [H2A], 116423223 [H2A]) + 100913427 [H2B] group (100913427 [H2B], 100913958 [H2B], 100922922 [H2B], 100926671 [H2B], 100926834 [H2B], 100928127 [H2B], 100929498 [H2B], 100929673 [H2B], 105750414 [H2B], 111720801 [H2B]).
- HAT1 binds the complex of 100916825 [H4] group (100916825 [H4], 100917088 [H4], 100927605 [H4], 105750581 [H4], 111719354 [H4], 111720951 [H4]) + 100918642 [H3] group (100918642 [H3], 100923446 [H3], 100927168 [H3], 100927348 [H3], 100929161 [H3], 100930710 [H3], 100935147 [H3], 105750415 [H3], 116423222 [H3], 116423422 [H3]).
- Dopamine activates DRD2 and DRD1.
- DRD2 activates GNAI2 group (GNAI2, GNAI1, GNAI3, GNAO1, GNB1, GNB2, GNB3, GNB4, GNB5, GNG3, GNG4, GNG5, GNG7, GNG8, GNG10, GNG12, GNG14, GNG13, GNGT1, GNGT2, 100920799 [GNG11]).
- DRD1 activates GNAS.
- Ethanol inhibits SLC29A1/SLC29A2/SLC29A3.
- Adenosine activates ADORA2A/ADORA2B.
- ADORA2A/ADORA2B activates GNAS.
- 3',5'-Cyclic AMP activates PRKACA group (PRKACA, PRKACB, 100913731 [PKA], 100929360 [PKA]).
- PRKACA group activates CREB1 group (CREB1, ATF2, ATF4, CREB3L1, CREB3, CREB3L3, CREB3L4, CREB3L2, CREB5, ATF6B) by phosphorylation.
- CREB1 group induces expression of CRH/111718575 [CRH], NPY and BDNF.
- BDNF activates NTRK2.
- SOS1/SOS2 activates HRAS group (HRAS, KRAS, NRAS, 100929168 [HRAS], 100927252 [KRAS], 100929426 [KRAS]).
- HRAS group activates ARAF/BRAF/RAF1.
- ARAF/BRAF/RAF1 activates MAP2K1 by phosphorylation.
- MAP2K1 activates MAPK1/MAPK3 by phosphorylation.
- MAPK1/MAPK3 indirectly induces expression of PDYN.
- CALM2 group (CALM2, CALML4, CALM1, CALM3, 105750699 [CALM], 116419081 [CALM], 116423459 [CALM], 116423460 [CALM]) activates CAMKK1/CAMKK2 and HRAS group.
- MAPK1/MAPK3 indirectly activates CREB1 group.
- CREB1 group induces expression of FOSB.
- CAMKK1/CAMKK2 activates CAMK4.
- CAMK4 activates CREB1 group by phosphorylation.
- PKIA inhibits PRKACA group.
- PRKACA group activates PPP1R1B and GRIN1 group by phosphorylation.
- PPP1R1B inhibits PPP1CA/PPP1CC/PPP1CB.
- PPP1CA/PPP1CC/PPP1CB inhibits GRIN1 group by dephosphorylation.

Genes:
- DDC (100917570): aromatic-L-amino-acid decarboxylase [K01593; EC 4.1.1.28, 4.1.1.105]
- SLC18A2 (100916325): synaptic vesicular amine transporter [K08155]
- SLC18A1 (100933876): chromaffin granule amine transporter [K08155]
- 100919856: amine oxidase [flavin-containing] B isoform X1 [K00274; EC 1.4.3.4]
- MAOA (100920121): amine oxidase [flavin-containing] A isoform X1 [K00274; EC 1.4.3.4]
- SLC6A3 (100914957): sodium-dependent dopamine transporter [K05036]
- GRIN1 (100922600): glutamate receptor ionotropic, NMDA 1 isoform X3 [K05208]
- GRIN2A (100920008): glutamate receptor ionotropic, NMDA 2A isoform X1 [K05209]
- GRIN2B (100926323): glutamate receptor ionotropic, NMDA 2B [K05210]
- GRIN2C (100922827): glutamate receptor ionotropic, NMDA 2C isoform X1 [K05211]
- GRIN2D (111720153): LOW QUALITY PROTEIN: glutamate receptor ionotropic, NMDA 2D [K05212]
- GRIN3A (100923411): glutamate receptor ionotropic, NMDA 3A [K05213]
- GRIN3B (100931204): glutamate receptor ionotropic, NMDA 3B isoform X1 [K05214]
- HDAC1 (100913322): histone deacetylase 1 [K06067; EC 3.5.1.98]
- HDAC2 (100927352): histone deacetylase 2 [K06067; EC 3.5.1.98]
- HDAC3 (100914869): histone deacetylase 3 isoform X1 [K11404; EC 3.5.1.98]
- HDAC4 (100923523): histone deacetylase 4 [K11406; EC 3.5.1.98]
- HDAC5 (100930442): histone deacetylase 5 isoform X1 [K11406; EC 3.5.1.98]
- HDAC6 (100930397): histone deacetylase 6 [K11407; EC 3.5.1.98]
- HDAC7 (100924421): histone deacetylase 7 isoform X1 [K11408; EC 3.5.1.98]
- HDAC8 (100913510): histone deacetylase 8 [K11405; EC 3.5.1.98]
- HDAC9 (100933076): histone deacetylase 9 isoform X1 [K11409; EC 3.5.1.98]
- HDAC10 (100928468): polyamine deacetylase HDAC10 [K18671; EC 3.5.1.98]
- HDAC11 (100932592): histone deacetylase 11 isoform X1 [K11418; EC 3.5.1.98]
- 100914215: histone H2A type 2-B [K11251]
- 100915930: histone H2AX [K11251]
- 100917453: core histone macro-H2A.2 [K11251]
- 100918923: histone H2A.Z isoform X1 [K11251]
- 100922659: histone H2A type 3 [K11251]
- 100924202: histone H2A.J-like [K11251]
- 100924346: core histone macro-H2A.1 isoform X1 [K11251]
- 100924731: histone H2A-beta, sperm-like [K11251]
- 100924763: histone H2A type 1-F-like [K11251]
- 100924828: histone H2A-beta, sperm-like [K11251]
- 100924990: histone H2A-beta, sperm-like [K11251]
- 100927088: histone H2A type 3 [K11251]
- 100928381: histone H2A type 1 [K11251]
- 100929420: histone H2A type 3 [K11251]
- 100929929: histone H2A type 1 [K11251]
- 100932528: histone H2A type 1-D [K11251]
- 100933193: histone H2A.V isoform X1 [K11251]
- 100934889: histone H2A type 2-A [K11251]
- 116423223: histone H2A type 3 [K11251]
- 100913427: histone H2B type 2-E [K11252]
- 100913958: histone H2B type 1-F/J/L [K11252]
- 100922922: histone H2B type 2-E [K11252]
- 100926671: histone H2B type 2-E [K11252]
- 100926834: histone H2B type 2-E [K11252]
- 100928127: histone H2B type 1-B [K11252]
- 100929498: histone H2B type 2-E [K11252]
- 100929673: histone H2B type 2-E-like [K11252]
- 105750414: histone H2B-like [K11252]
- 111720801: histone H2B-like [K11252]
- 100918642: histone H3.3 [K11253]
- 100923446: histone H3 [K11253]
- 100927168: histone H3.3 [K11253]
- 100927348: LOW QUALITY PROTEIN: histone H3-like centromeric protein CSE4 [K11253]
- 100929161: histone H3 [K11253]
- 100930710: histone H3 [K11253]
- 100935147: LOW QUALITY PROTEIN: histone H3 [K11253]
- 105750415: histone H3 [K11253]
- 116423222: histone H3 [K11253]
- 116423422: histone H3 [K11253]
- 100916825: uncharacterized protein LOC100916825 [K11254]
- 100917088: histone H4 [K11254]
- 100927605: histone H4 [K11254]
- 105750581: LOW QUALITY PROTEIN: uncharacterized protein LOC105750581 [K11254]
- 111719354: histone H4 [K11254]
- 111720951: histone H4 [K11254]
- HAT1 (100931998): histone acetyltransferase type B catalytic subunit [K11303; EC 2.3.1.48]
- DRD1 (100928335): D(1A) dopamine receptor [K04144]
- GNAS (100930666): guanine nucleotide-binding protein G(s) subunit alpha [K04632]
- DRD2 (100915321): D(2) dopamine receptor [K04145]
- GNAI2 (100914706): guanine nucleotide-binding protein G(i) subunit alpha-2 [K04630]
- GNAI1 (100916740): guanine nucleotide-binding protein G(i) subunit alpha-1 isoform X1 [K04630]
- GNAI3 (100928725): guanine nucleotide-binding protein G(i) subunit alpha [K04630]
- GNAO1 (100914773): guanine nucleotide-binding protein G(o) subunit alpha isoform X1 [K04534]
- GNB1 (100930507): guanine nucleotide-binding protein G(I)/G(S)/G(T) subunit beta-1 [K04536]
- GNB2 (100917513): guanine nucleotide-binding protein G(I)/G(S)/G(T) subunit beta-2 [K04537]
- GNB3 (100914745): guanine nucleotide-binding protein G(I)/G(S)/G(T) subunit beta-3 [K07825]
- GNB4 (100932612): guanine nucleotide-binding protein subunit beta-4 [K04538]
- GNB5 (100931703): guanine nucleotide-binding protein subunit beta-5 isoform X1 [K04539]
- GNG3 (116419987): guanine nucleotide-binding protein G(I)/G(S)/G(O) subunit gamma-3 [K04540]
- GNG4 (100917856): guanine nucleotide-binding protein G(I)/G(S)/G(O) subunit gamma-4 [K04541]
- GNG5 (100933735): guanine nucleotide-binding protein G(I)/G(S)/G(O) subunit gamma-5 [K04542]
- GNG7 (100920700): guanine nucleotide-binding protein G(I)/G(S)/G(O) subunit gamma-7 [K04543]
- GNG8 (100934873): guanine nucleotide-binding protein G(I)/G(S)/G(O) subunit gamma-8 [K04544]
- GNG10 (116419978): guanine nucleotide-binding protein G(I)/G(S)/G(O) subunit gamma-10 [K04545]
- 100920799: guanine nucleotide-binding protein G(I)/G(S)/G(O) subunit gamma-11 isoform X2 [K04546]
- GNG12 (100914479): guanine nucleotide-binding protein G(I)/G(S)/G(O) subunit gamma-12 [K04347]
- GNG14 (100920266): putative guanine nucleotide-binding protein G(I)/G(S)/G(O) subunit gamma-14 [K04347]
- GNG13 (100927581): guanine nucleotide-binding protein G(I)/G(S)/G(O) subunit gamma-13 [K04547]
- GNGT1 (100920537): guanine nucleotide-binding protein G(T) subunit gamma-T1 [K04548]
- GNGT2 (100915783): guanine nucleotide-binding protein G(I)/G(S)/G(O) subunit gamma-T2 [K04549]
- SLC29A1 (100928644): equilibrative nucleoside transporter 1 [K15014]
- SLC29A2 (100928666): equilibrative nucleoside transporter 2 [K15014]
- SLC29A3 (100932816): equilibrative nucleoside transporter 3 [K15014]
- ADORA2A (116420902): adenosine receptor A2a [K04266]
- ADORA2B (100913531): adenosine receptor A2b [K04267]
- 100913731: cAMP-dependent protein kinase catalytic subunit alpha-like [K04345; EC 2.7.11.11]
- PRKACA (100915481): cAMP-dependent protein kinase catalytic subunit alpha [K04345; EC 2.7.11.11]
- 100929360: cAMP-dependent protein kinase catalytic subunit alpha [K04345; EC 2.7.11.11]
- PRKACB (100934183): cAMP-dependent protein kinase catalytic subunit beta isoform X2 [K04345; EC 2.7.11.11]
- CREB1 (100913327): cyclic AMP-responsive element-binding protein 1 isoform X1 [K05870]
- ATF2 (100914193): cyclic AMP-dependent transcription factor ATF-2 isoform X3 [K04450]
- ATF4 (100913697): cyclic AMP-dependent transcription factor ATF-4 [K04374]
- CREB3L1 (100913890): cyclic AMP-responsive element-binding protein 3-like protein 1 [K09048]
- CREB3 (100916355): cyclic AMP-responsive element-binding protein 3 [K09048]
- CREB3L3 (100917654): cyclic AMP-responsive element-binding protein 3-like protein 3 isoform X1 [K09048]
- CREB3L4 (100923082): cyclic AMP-responsive element-binding protein 3-like protein 4 [K09048]
- CREB3L2 (100926416): cyclic AMP-responsive element-binding protein 3-like protein 2 [K09048]
- CREB5 (100922067): cyclic AMP-responsive element-binding protein 5 isoform X1 [K09047]
- ATF6B (100932966): cyclic AMP-dependent transcription factor ATF-6 beta isoform X1 [K09049]
- CRH (100915564): corticoliberin [K05256]
- 111718575: corticoliberin-like [K05256]
- NPY (100925985): pro-neuropeptide Y [K05232]
- BDNF (100934810): brain-derived neurotrophic factor isoform X2 [K04355]
- NTRK2 (100927322): BDNF/NT-3 growth factors receptor isoform X1 [K04360; EC 2.7.10.1]
- SHC1 (100926921): SHC-transforming protein 1 isoform X4 [K06279]
- SHC2 (100917745): SHC-transforming protein 2 isoform X1 [K17447]
- SHC3 (100914800): SHC-transforming protein 3 isoform X1 [K17448]
- SHC4 (100927458): SHC-transforming protein 4 isoform X1 [K17449]
- GRB2 (100928380): growth factor receptor-bound protein 2 [K04364]
- SOS1 (100931009): son of sevenless homolog 1 isoform X2 [K03099]
- SOS2 (100932999): son of sevenless homolog 2 isoform X1 [K03099]
- 100929168: ras-like protein [K02833]
- HRAS (116419913): GTPase HRas [K02833]
- KRAS (100915526): GTPase KRas isoform X1 [K07827]
- 100927252: ras-related protein Rab-26-like [K07827]
- 100929426: ras protein let-60-like [K07827]
- NRAS (100928986): GTPase NRas [K07828]
- ARAF (100913901): serine/threonine-protein kinase A-Raf [K08845; EC 2.7.11.1]
- BRAF (100934801): serine/threonine-protein kinase B-raf isoform X1 [K04365; EC 2.7.11.1]
- RAF1 (100935202): RAF proto-oncogene serine/threonine-protein kinase isoform X2 [K04366; EC 2.7.11.1]
- MAP2K1 (100921899): dual specificity mitogen-activated protein kinase kinase 1 isoform X1 [K04368; EC 2.7.12.2]
- MAPK1 (100913231): mitogen-activated protein kinase 1 isoform X1 [K04371; EC 2.7.11.24]
- MAPK3 (100934330): mitogen-activated protein kinase 3 [K04371; EC 2.7.11.24]
- PDYN (100914424): proenkephalin-B [K15840]
- CALM2 (100920429): calmodulin-2 [K02183]
- CALML4 (100925046): calmodulin-like protein 4 [K02183]
- CALM1 (100929017): calmodulin-1 isoform X2 [K02183]
- CALM3 (100935134): calmodulin-3 isoform X1 [K02183]
- 105750699: calmodulin-A [K02183]
- 116419081: calmodulin [K02183]
- 116423459: calmodulin-like [K02183]
- 116423460: calmodulin-like [K02183]
- CAMKK1 (100926222): calcium/calmodulin-dependent protein kinase kinase 1 [K00908; EC 2.7.11.17]
- CAMKK2 (100923665): calcium/calmodulin-dependent protein kinase kinase 2 isoform X1 [K07359; EC 2.7.11.17]
- CAMK4 (100920792): calcium/calmodulin-dependent protein kinase type IV [K05869; EC 2.7.11.17]
- FOSB (100932182): protein fosB isoform X1 [K09029]
- PPP1R1B (100915687): protein phosphatase 1 regulatory subunit 1B [K15494]
- PPP1CA (100915116): serine/threonine-protein phosphatase PP1-alpha catalytic subunit [K06269; EC 3.1.3.16]
- PPP1CC (100920526): serine/threonine-protein phosphatase PP1-gamma catalytic subunit isoform X1 [K06269; EC 3.1.3.16]
- PPP1CB (100930570): serine/threonine-protein phosphatase PP1-beta catalytic subunit [K06269; EC 3.1.3.16]
- PKIA (100924538): cAMP-dependent protein kinase inhibitor alpha isoform X3 [K15985]

Name of this pathway: Alcoholism - Sarcophilus harrisii (Tasmanian devil)
KEGG pathway shr05034
Class: Human Diseases > Substance dependence

Alcoholism, also called dependence on alcohol (ethanol), is a chronic relapsing disorder that is progressive and has serious detrimental health outcomes. As one of the primary mediators of the rewarding effects of alcohol, dopaminergic ventral tegmental area (VTA) projections to the nucleus accumbens (NAc) have been identified. Acute exposure to alcohol stimulates dopamine release into the NAc, which activates D1 receptors, stimulating PKA signaling and subsequent CREB-mediated gene expression, whereas chronic alcohol exposure leads to an adaptive downregulation of this pathway, in particular of CREB function. The decreased CREB function in the NAc may promote the intake of drugs of abuse to achieve an increase in reward and thus may be involved in the regulation of positive affective states of addiction. PKA signaling also affects NMDA receptor activity and may play an important role in neuroadaptation in response to chronic alcohol exposure.
